Retinol metabolism in Amphimedon queenslandica
Subsystem of Path2Models BMID000000142200, a genome-scale metabolic model of Amphimedon queenslandica. It holds 7 reactions and 6 genes.
The model assigns no subsystems; reactions are grouped by the KEGG pathway of their KEGG reaction, so a group may be only a fragment of its pathway. Arrows are two-way because the pipeline did not curate directions.

reaction | equation | compartment | EC | gene rule | PMID
retinol:NAD+ oxidoreductase | H(+) + NADH(2-) + retinal <=> all-trans-retinol + NAD(+) | intracellular | 1.1.1.1, 1.1.1.105 | LOC100639365 or LOC100641833 or LOC100637653 or LOC100636579 | -
all-trans-13,14-dihydroretinol:acceptor 13,14-oxidoreductas | AH2 + all-trans-retinol <=> all-trans-13,14-dihydroretinol + an oxidized electron acceptor | intracellular | 1.3.99.23 | LOC100636736 | -
Acyl-CoA:retinol O-acyltransferase | all-trans-retinol + acyl-CoA <=> CoA + retinyl ester | intracellular | 2.3.1.76 | LOC100637352 | -
Palmitoyl-CoA:retinol O-acyltransferase | all-trans-retinol + palmitoyl-CoA <=> CoA + all-trans-retinyl palmitate | intracellular | 2.3.1.76 | LOC100637352 | -
retinol: NADP+ oxidoreductase | H(+) + retinal + NADPH <=> all-trans-retinol + NADP(+) | intracellular | 1.1.1.-, 1.1.1.105, 1.1.1.300 | LOC100637653 or LOC100639365 or LOC100641833 | -
R08383 | H(+) + 9-cis-retinal + NADPH <=> 9-cis-retinol + NADP(+) | intracellular | 1.1.1.-, 1.1.1.105, 1.1.1.300, 1.1.1.315 | LOC100637653 | -
Palmitoyl-CoA:retinol O-acyltransferase | 11-cis-retinol + palmitoyl-CoA <=> CoA + 11-cis-retinyl palmitate | intracellular | 2.3.1.76 | LOC100637352 | -

Genes: LOC100639365, LOC100641833, LOC100637653, LOC100636579, LOC100636736, LOC100637352